Organism: Olea europaea
Source: MapMan bin assignment (PLAZA 5.0)

Genes assigned to this bin (4):
Oeu003407.1, Oeu018337.1, Oeu036202.3, Oeu009910.1

MapMan bin: Lipid metabolism > sphingolipid biosynthesis > glycosylinositol phosphorylceramide (GIPC) biosynthesis > inositol phosphorylceramide synthase (IPCS)
Identifier: 5.4.14.1
Parent bin: Lipid metabolism > sphingolipid biosynthesis > glycosylinositol phosphorylceramide (GIPC) biosynthesis
